Thiamine diphosphate biosynthesis in Sediminispirochaeta smaragdinae DSM 11293

Class: Cofactor biosynthesis. Proteins placed by automatic annotation (unreviewed entries).

Sub-pathway: 4-methyl-5-(2-phosphoethyl)-thiazole from 5-(2-hydroxyethyl)-4-methylthiazole
Step 1 of 1: hydroxyethylthiazole kinase (EC 2.7.1.50). Genes: thiM (Spirs_0760, E1RC15)
  5-(2-hydroxyethyl)-4-methylthiazole + ATP = 4-methyl-5-(2-phosphooxyethyl)-thiazole + ADP + H(+) [RHEA:24212]

Sub-pathway: thiamine phosphate from 4-amino-2-methyl-5-diphosphomethylpyrimidine and 4-methyl-5-(2-phosphoethyl)-thiazole
Step 1 of 1: thiamine phosphate synthase (EC 2.5.1.3). Genes: thiE (Spirs_0759, E1RC14)
  2-[(2R,5Z)-2-carboxy-4-methylthiazol-5(2H)-ylidene]ethyl phosphate + 4-amino-2-methyl-5-(diphosphooxymethyl)pyrimidine + 2 H(+) = thiamine phosphate + CO2 + diphosphate [RHEA:47844]
  2-(2-carboxy-4-methylthiazol-5-yl)ethyl phosphate + 4-amino-2-methyl-5-(diphosphooxymethyl)pyrimidine + 2 H(+) = thiamine phosphate + CO2 + diphosphate [RHEA:47848]
  4-methyl-5-(2-phosphooxyethyl)-thiazole + 4-amino-2-methyl-5-(diphosphooxymethyl)pyrimidine + H(+) = thiamine phosphate + diphosphate [RHEA:22328]

Not placed at a step:
Member: tRNA uracil 4-sulfurtransferase (EC 2.8.1.4). Genes: thiI (Spirs_1899, E1R6K7)
  [ThiI sulfur-carrier protein]-S-sulfanyl-L-cysteine + a uridine in tRNA + 2 reduced [2Fe-2S]-[ferredoxin] + ATP + H(+) = [ThiI sulfur-carrier protein]-L-cysteine + a 4-thiouridine in tRNA + 2 oxidized [2Fe-2S]-[ferredoxin] + AMP + diphosphate [RHEA:24176]
  [ThiS sulfur-carrier protein]-C-terminal Gly-Gly-AMP + S-sulfanyl-L-cysteinyl-[cysteine desulfurase] + AH2 = [ThiS sulfur-carrier protein]-C-terminal-Gly-aminoethanethioate + L-cysteinyl-[cysteine desulfurase] + A + AMP + 2 H(+) [RHEA:43340]
